MapMan bin: RNA biosynthesis (part 1 of 2)
Species: Durio zibethinus
Database: MapMan bin assignment (PLAZA 5.0)
Identifier: 15
Child terms with annotated genes: RNA biosynthesis > DNA-dependent RNA polymerase (Pol) complexes (38); RNA biosynthesis > RNA polymerase I-dependent transcription (9); RNA biosynthesis > RNA polymerase II-dependent transcription (245); RNA biosynthesis > RNA polymerase III-dependent transcription (25); RNA biosynthesis > transcriptional regulation (3092); RNA biosynthesis > organelle machinery (89)

RNA biosynthesis > DNA-dependent RNA polymerase (Pol) complexes (38):
Duzib132G0049, Duzib268G1541, Duzib168G0339, Duzib128G1037, Duzib114G0608, Duzib093G1916, Duzib114G0436, Duzib168G1059, Duzib150G0459, Duzib106G0283, Duzib235G0349, Duzib114G1000, Duzib052G0793, Duzib151G0174, Duzib138G1764, Duzib150G0751, Duzib192G0124, Duzib212G0477, Duzib150G0800, Duzib151G1214, Duzib187G0505, Duzib213G0322, Duzib114G1034, Duzib168G0265, Duzib084G1211,
Duzib150G0179, Duzib235G0330, Duzib187G1782, Duzib068G1062, Duzib114G0332, Duzib192G0348, Duzib106G0735, Duzib187G1668, Duzib248G1300, Duzib133G0053, Duzib128G0079, Duzib264G0264, Duzib235G1184

RNA biosynthesis > RNA polymerase I-dependent transcription (9):
Duzib251G0473, Duzib132G0812, Duzib147G0916, Duzib251G0871, Duzib205G0267, Duzib187G0625, Duzib168G1098, Duzib052G0736, Duzib052G0855

RNA biosynthesis > RNA polymerase II-dependent transcription (245):
Duzib041G0010 Duzib041G0019 Duzib041G0436 Duzib041G0666 Duzib041G0760 Duzib052G0300 Duzib052G0525 Duzib052G0918 Duzib068G0274 Duzib068G1001 Duzib068G1021 Duzib068G1312 Duzib084G0223 Duzib084G0269 Duzib084G0284 Duzib084G0398 Duzib084G0581 Duzib084G0591 Duzib084G1140 Duzib093G0103 Duzib093G0127 Duzib093G1506 Duzib093G1836 Duzib093G1845 Duzib093G1995
Duzib093G2008 Duzib093G2009 Duzib093G2092 Duzib093G2145 Duzib106G0021 Duzib106G0023 Duzib106G0070 Duzib106G0075 Duzib106G0138 Duzib106G0143 Duzib106G0412 Duzib106G0492 Duzib106G0576 Duzib106G1054 Duzib106G1211 Duzib106G1266 Duzib106G1297 Duzib106G1867 Duzib114G0058 Duzib114G0197 Duzib114G0644 Duzib114G0695 Duzib114G0752 Duzib116G0103 Duzib116G0688
Duzib116G0790 Duzib116G0915 Duzib116G0949 Duzib128G0185 Duzib128G0342 Duzib128G0431 Duzib128G0493 Duzib128G0587 Duzib128G0660 Duzib128G0693 Duzib128G0762 Duzib128G1003 Duzib128G1785 Duzib132G0024 Duzib132G0324 Duzib132G0529 Duzib132G0727 Duzib132G1032 Duzib132G1198 Duzib133G0403 Duzib133G0537 Duzib133G0881 Duzib133G0945 Duzib133G0974 Duzib133G1072
Duzib133G1079 Duzib133G1173 Duzib133G1367 Duzib138G0302 Duzib138G0576 Duzib138G0729 Duzib138G0860 Duzib138G1099 Duzib138G1322 Duzib138G1430 Duzib138G1867 Duzib147G0575 Duzib147G0886 Duzib147G0908 Duzib147G0910 Duzib147G1212 Duzib147G1449 Duzib147G1635 Duzib150G0034 Duzib150G0093 Duzib150G0115 Duzib150G0151 Duzib150G0321 Duzib150G0475 Duzib150G0508
Duzib150G0567 Duzib150G0641 Duzib150G0702 Duzib150G1015 Duzib150G1286 Duzib150G1314 Duzib150G1434 Duzib150G1444 Duzib150G1564 Duzib150G1625 Duzib151G0146 Duzib151G0494 Duzib151G0910 Duzib151G1136 Duzib160G0097 Duzib160G0112 Duzib160G0164 Duzib160G0220 Duzib160G0372 Duzib160G0376 Duzib160G0419 Duzib160G0447 Duzib160G0511 Duzib160G0548 Duzib168G0004
Duzib168G0030 Duzib168G0048 Duzib168G0306 Duzib168G0397 Duzib168G1011 Duzib168G1038 Duzib168G1293 Duzib168G1544 Duzib168G1591 Duzib168G1760 Duzib168G1834 Duzib168G1962 Duzib168G2064 Duzib168G2074 Duzib168G2095 Duzib168G2258 Duzib168G2284 Duzib168G2307 Duzib170G0146 Duzib170G0349 Duzib170G0401 Duzib170G0536 Duzib170G0540 Duzib170G0863 Duzib170G0891
Duzib177G0255 Duzib177G0293 Duzib177G0320 Duzib177G0568 Duzib177G0724 Duzib177G1152 Duzib187G0149 Duzib187G0162 Duzib187G0318 Duzib187G0323 Duzib187G0351 Duzib187G0886 Duzib187G1157 Duzib187G1192 Duzib187G1206 Duzib187G1323 Duzib187G1438 Duzib187G1493 Duzib187G1826 Duzib187G1952 Duzib192G0061 Duzib192G0276 Duzib192G0430 Duzib192G0451 Duzib192G0488
Duzib192G0623 Duzib192G0748 Duzib192G0797 Duzib192G0940 Duzib192G0974 Duzib192G0999 Duzib205G0101 Duzib205G0192 Duzib205G0229 Duzib205G0291 Duzib205G0593 Duzib205G0674 Duzib205G0745 Duzib205G0813 Duzib205G0916 Duzib205G1106 Duzib205G1187 Duzib205G1340 Duzib205G1637 Duzib205G1660 Duzib209G0004 Duzib211G0289 Duzib211G0420 Duzib211G0434 Duzib211G0575
Duzib212G0078 Duzib212G0342 Duzib212G0489 Duzib212G0930 Duzib213G0269 Duzib235G0094 Duzib235G0104 Duzib235G0431 Duzib235G0505 Duzib235G0613 Duzib235G0745 Duzib235G0809 Duzib235G0930 Duzib235G1026 Duzib235G1030 Duzib235G1191 Duzib235G1223 Duzib235G1272 Duzib235G1364 Duzib235G1365 Duzib235G1492 Duzib235G1510 Duzib248G0155 Duzib248G0599 Duzib248G1599
Duzib251G0182 Duzib251G0365 Duzib251G0397 Duzib251G0734 Duzib251G0924 Duzib251G0925 Duzib251G0943 Duzib264G0133 Duzib264G0165 Duzib264G0399 Duzib264G0697 Duzib264G0856 Duzib268G0426 Duzib268G0433 Duzib268G0509 Duzib268G0538 Duzib268G1202 Duzib268G1219 Duzib268G1627 Duzib268G1731

RNA biosynthesis > RNA polymerase III-dependent transcription (25):
Duzib084G0124, Duzib106G0023, Duzib106G0138, Duzib106G0576, Duzib106G1867, Duzib128G0762, Duzib128G1433, Duzib133G0650, Duzib138G1958, Duzib150G1196, Duzib160G0419, Duzib160G0900, Duzib168G0017, Duzib170G0676, Duzib177G0320, Duzib177G0568, Duzib187G1144, Duzib192G0334, Duzib205G1237, Duzib205G1877, Duzib235G0325, Duzib235G0563, Duzib235G1283, Duzib235G1299, Duzib264G0994

RNA biosynthesis > transcriptional regulation (3092):
Duzib132G0605, Duzib106G1582, Duzib093G0684, Duzib147G1385, Duzib116G0504, Duzib160G0058, Duzib212G0444, Duzib041G0171, Duzib168G1119, Duzib041G0794, Duzib268G1494, Duzib248G0094, Duzib160G0076, Duzib168G1729, Duzib128G1955, Duzib147G0147, Duzib264G0465, Duzib106G1522, Duzib168G1581, Duzib264G0261, Duzib251G0177, Duzib264G1141, Duzib116G0426, Duzib177G0744, Duzib147G0021,
Duzib114G0119, Duzib168G1232, Duzib068G0366, Duzib138G1320, Duzib205G1598, Duzib068G0235, Duzib093G0627, Duzib213G0353, Duzib248G1653, Duzib147G0090, Duzib068G1472, Duzib248G1203, Duzib170G0161, Duzib147G0835, Duzib205G1573, Duzib041G0759, Duzib084G0639, Duzib213G0664, Duzib068G1268, Duzib205G0090, Duzib106G1435, Duzib211G0314, Duzib187G0426, Duzib177G0631, Duzib170G0229,
Duzib150G1212, Duzib150G0997, Duzib093G1613, Duzib106G0618, Duzib235G0016, Duzib235G0888, Duzib248G0898, Duzib150G0324, Duzib251G0809, Duzib133G0047, Duzib150G1675, Duzib268G0183, Duzib052G0839, Duzib068G1220, Duzib106G0090, Duzib205G1049, Duzib150G1686, Duzib168G1980, Duzib264G0746, Duzib052G0228, Duzib093G1080, Duzib093G1975, Duzib205G2011, Duzib192G1035, Duzib150G1624,
Duzib133G0390, Duzib084G0181, Duzib128G1013, Duzib132G1154, Duzib052G1134, Duzib106G1674, Duzib213G0717, Duzib264G0003, Duzib268G1331, Duzib264G0659, Duzib128G1356, Duzib205G2021, Duzib168G1194, Duzib084G0434, Duzib114G0661, Duzib138G0718, Duzib128G0837, Duzib128G1906, Duzib170G0879, Duzib235G1076, Duzib268G0102, Duzib187G1669, Duzib212G0191, Duzib093G0316, Duzib138G0354,
Duzib264G0419, Duzib093G0141, Duzib031G0001, Duzib187G1718, Duzib068G1000, Duzib084G0642, Duzib093G2112, Duzib116G0692, Duzib213G0612, Duzib248G0565, Duzib084G0507, Duzib106G1808, Duzib093G1066, Duzib187G1153, Duzib138G0278, Duzib093G0267, Duzib138G1240, Duzib147G1428, Duzib187G0398, Duzib128G0817, Duzib052G0688, Duzib264G1265, Duzib168G1936, Duzib212G0671, Duzib138G1684,
Duzib170G1134, Duzib068G0751, Duzib138G1344, Duzib268G0773, Duzib248G0343, Duzib187G0224, Duzib068G1297, Duzib116G0593, Duzib205G1767, Duzib068G0799, Duzib212G0422, Duzib132G1229, Duzib192G1040, Duzib268G0287, Duzib052G0698, Duzib177G0220, Duzib106G0198, Duzib168G0974, Duzib211G0083, Duzib052G0773, Duzib212G0406, Duzib093G0658, Duzib138G0567, Duzib168G2379, Duzib211G0542,
Duzib211G0642, Duzib116G0166, Duzib116G0403, Duzib151G0849, Duzib187G1958, Duzib177G1079, Duzib211G0010, Duzib168G0413, Duzib168G1365, Duzib138G1887, Duzib147G1069, Duzib116G0702, Duzib084G1142, Duzib133G1337, Duzib264G0058, Duzib093G0585, Duzib106G1526, Duzib132G0494, Duzib133G1167, Duzib106G1222, Duzib133G1568, Duzib151G0097, Duzib151G0028, Duzib192G0628, Duzib168G1549,
Duzib138G0071, Duzib132G0912, Duzib041G0451, Duzib251G0960, Duzib170G0752, Duzib093G0692, Duzib170G0223, Duzib068G0851, Duzib211G0431, Duzib106G1913, Duzib068G0286, Duzib264G1253, Duzib268G1300, Duzib084G0689, Duzib132G0483, Duzib187G1776, Duzib128G1081, Duzib106G1655, Duzib251G0540, Duzib160G0793, Duzib138G1749, Duzib052G1155, Duzib133G0388, Duzib093G2022, Duzib177G0248,
Duzib264G0301, Duzib211G0058, Duzib248G0490, Duzib093G1736, Duzib192G0130, Duzib052G1103, Duzib147G0902, Duzib093G0570, Duzib268G1429, Duzib187G0819, Duzib205G1927, Duzib170G1045, Duzib084G0083, Duzib114G0506, Duzib114G0957, Duzib128G1571, Duzib133G0452, Duzib138G1378, Duzib132G0322, Duzib116G0029, Duzib170G0027, Duzib133G0559, Duzib114G0464, Duzib068G0594, Duzib248G1183,
Duzib235G1148, Duzib133G0475, Duzib147G1473, Duzib170G0134, Duzib205G0584, Duzib114G1035, Duzib052G0881, Duzib168G0735, Duzib068G1204, Duzib132G0798, Duzib205G1139, Duzib177G0670, Duzib211G0198, Duzib150G0701, Duzib248G0999, Duzib084G0380, Duzib170G1070, Duzib168G2325, Duzib114G1006, Duzib052G0158, Duzib168G0176, Duzib205G1770, Duzib068G0736, Duzib235G0220, Duzib192G0959,
Duzib106G1096, Duzib084G0255, Duzib264G0383, Duzib212G0783, Duzib132G0190, Duzib168G2332, Duzib150G1138, Duzib116G0500, Duzib106G1727, Duzib251G0160, Duzib168G1674, Duzib151G0573, Duzib093G1221, Duzib151G0180, Duzib133G1096, Duzib052G0642, Duzib084G0463, Duzib093G1076, Duzib128G1874, Duzib116G0789, Duzib205G1687, Duzib187G1897, Duzib128G1916, Duzib268G0181, Duzib150G1355,
Duzib177G0854, Duzib170G0199, Duzib213G0056, Duzib205G1826, Duzib052G1068, Duzib168G1419, Duzib251G0785, Duzib084G0028, Duzib160G0868, Duzib187G1031, Duzib248G1219, Duzib093G1121, Duzib205G0016, Duzib132G0882, Duzib248G0046, Duzib052G1088, Duzib151G0062, Duzib138G1046, Duzib264G0574, Duzib068G0758, Duzib138G0855, Duzib177G0965, Duzib138G0737, Duzib093G0926, Duzib116G0003,
Duzib168G0769, Duzib147G1358, Duzib235G0136, Duzib212G0979, Duzib106G1658, Duzib168G1191, Duzib248G0289, Duzib138G0411, Duzib168G1717, Duzib068G0868, Duzib268G0615, Duzib268G1366, Duzib205G1785, Duzib150G1367, Duzib150G0799, Duzib264G0510, Duzib138G1731, Duzib213G1082, Duzib170G0770, Duzib150G0050, Duzib084G1106, Duzib068G1090, Duzib150G1390, Duzib132G0793, Duzib213G0654,
Duzib106G1907, Duzib132G0361, Duzib133G0283, Duzib147G1137, Duzib068G0739, Duzib133G0156, Duzib192G0086, Duzib133G0668, Duzib205G0487, Duzib147G0719, Duzib106G0569, Duzib093G0474, Duzib041G0179, Duzib116G0002, Duzib168G1031, Duzib041G0051, Duzib106G1233, Duzib093G0396, Duzib116G0120, Duzib168G0153, Duzib177G0246, Duzib235G0969, Duzib192G0722, Duzib133G0060, Duzib177G0411,
Duzib128G0826, Duzib068G0323, Duzib264G0349, Duzib138G1256, Duzib251G0747, Duzib268G0089, Duzib211G0190, Duzib205G1961, Duzib205G1113, Duzib138G1708, Duzib187G1424, Duzib264G0242, Duzib041G0447, Duzib187G0012, Duzib248G0477, Duzib205G1041, Duzib052G0756, Duzib150G0277, Duzib187G0503, Duzib268G1597, Duzib093G0254, Duzib041G0594, Duzib205G0670, Duzib150G1608, Duzib084G0131,
Duzib128G1345, Duzib268G0454, Duzib235G1112, Duzib251G0451, Duzib128G1029, Duzib251G0258, Duzib248G1014, Duzib106G1498, Duzib150G1236, Duzib187G1703, Duzib248G0498, Duzib268G0026, Duzib084G1433, Duzib251G0857, Duzib147G0151, Duzib187G0197, Duzib251G0727, Duzib248G1292, Duzib150G0486, Duzib212G0863, Duzib248G1012, Duzib138G1317, Duzib240G0006, Duzib114G0589, Duzib151G0106,
Duzib068G0359, Duzib128G1257, Duzib168G2285, Duzib205G0097, Duzib150G0573, Duzib084G0777, Duzib052G1023, Duzib106G1846, Duzib114G0754, Duzib128G0452, Duzib248G0346, Duzib150G0217, Duzib160G0110, Duzib138G1564, Duzib264G0654, Duzib133G0474, Duzib248G1644, Duzib264G0859, Duzib093G0768, Duzib128G1647, Duzib052G1202, Duzib211G0491, Duzib205G0956, Duzib251G0489, Duzib248G0467,
Duzib151G0343, Duzib133G1068, Duzib041G0405, Duzib251G0403, Duzib150G0249, Duzib138G1115, Duzib116G0818, Duzib138G1838, Duzib150G0733, Duzib133G0832, Duzib205G1370, Duzib168G1768, Duzib138G0932, Duzib160G0010, Duzib132G0581, Duzib268G1467, Duzib168G1008, Duzib150G0649, Duzib177G1073, Duzib133G0286, Duzib093G0803, Duzib168G0891, Duzib052G1214, Duzib128G1289, Duzib187G0104,
Duzib213G0565, Duzib068G0418, Duzib068G0794, Duzib160G0536, Duzib106G1499, Duzib093G2175, Duzib084G1144, Duzib041G0553, Duzib150G1325, Duzib068G1173, Duzib068G1051, Duzib268G0055, Duzib150G1154, Duzib151G1014, Duzib150G1572, Duzib151G0537, Duzib155G0001, Duzib052G0759, Duzib068G1218, Duzib132G1060, Duzib128G1928, Duzib248G0008, Duzib177G0888, Duzib187G1639, Duzib116G0469,
Duzib235G1055, Duzib160G0106, Duzib168G1534, Duzib068G1217, Duzib068G0948, Duzib150G0576, Duzib177G0329, Duzib147G1184, Duzib187G1105, Duzib106G1633, Duzib068G0790, Duzib068G0264, Duzib187G1439, Duzib248G1453, Duzib264G0428, Duzib187G0185, Duzib132G0124, Duzib150G1376, Duzib187G0271, Duzib187G0615, Duzib147G1279, Duzib106G0541, Duzib147G1513, Duzib212G0964, Duzib168G0645,
Duzib041G0581, Duzib084G1028, Duzib147G0692, Duzib264G1090, Duzib213G0116, Duzib192G0384, Duzib116G0024, Duzib268G0656, Duzib132G0671, Duzib106G0853, Duzib150G0045, Duzib147G0679, Duzib177G0984, Duzib084G0601, Duzib128G0896, Duzib041G0688, Duzib116G0405, Duzib160G0358, Duzib041G0684, Duzib168G0231, Duzib084G0813, Duzib150G1201, Duzib116G0895, Duzib205G1534, Duzib268G1021,
Duzib068G1188, Duzib084G1101, Duzib147G0338, Duzib133G0260, Duzib147G0413, Duzib268G1601, Duzib084G0528, Duzib150G0582, Duzib212G0836, Duzib177G1076, Duzib235G1150, Duzib114G0770, Duzib177G0958, Duzib068G0816, Duzib150G1577, Duzib068G0101, Duzib187G1033, Duzib128G0488, Duzib093G1073, Duzib268G0958, Duzib116G0923, Duzib170G0723, Duzib133G1416, Duzib052G0521, Duzib170G0701,
Duzib211G0677, Duzib138G1173, Duzib168G1503, Duzib147G0878, Duzib213G0620, Duzib093G1045, Duzib068G0121, Duzib268G1483, Duzib160G0369, Duzib213G0828, Duzib052G0086, Duzib068G1447, Duzib132G0951, Duzib211G0459, Duzib192G0799, Duzib150G0686, Duzib084G0329, Duzib114G0550, Duzib213G0266, Duzib106G1240, Duzib187G1871, Duzib068G0134, Duzib268G0221, Duzib160G0336, Duzib150G1322,
Duzib268G0595, Duzib128G0004, Duzib205G0037, Duzib147G1488, Duzib084G0691, Duzib138G1569, Duzib187G0317, Duzib235G0976, Duzib150G0363, Duzib268G0291, Duzib116G0888, Duzib248G1153, Duzib211G0143, Duzib147G0004, Duzib041G0407, Duzib163G0005, Duzib248G0220, Duzib084G0605, Duzib187G1715, Duzib251G0837, Duzib187G1543, Duzib068G0013, Duzib093G1019, Duzib168G0691, Duzib187G0552,
Duzib205G0608, Duzib151G0605, Duzib147G0975, Duzib068G0864, Duzib150G0481, Duzib068G0143, Duzib114G0730, Duzib205G1964, Duzib138G1206, Duzib235G0291, Duzib248G0928, Duzib132G0452, Duzib128G0863, Duzib151G0668, Duzib213G0851, Duzib052G1253, Duzib168G1471, Duzib168G2126, Duzib168G2274, Duzib170G0787, Duzib213G0073, Duzib205G0681, Duzib132G0333, Duzib133G0638, Duzib187G1558,
Duzib068G0300, Duzib235G0082, Duzib205G0167, Duzib132G1132, Duzib264G0982, Duzib248G0852, Duzib138G0749, Duzib147G0532, Duzib147G0780, Duzib160G0438, Duzib192G0982, Duzib106G0440, Duzib212G0746, Duzib041G0346, Duzib192G1067, Duzib128G0258, Duzib264G0862, Duzib150G0946, Duzib205G1536, Duzib147G0314, Duzib133G0518, Duzib084G0869, Duzib084G0301, Duzib211G0582, Duzib093G0686,
Duzib068G0985, Duzib264G0926, Duzib132G0533, Duzib052G0760, Duzib132G0632, Duzib205G0076, Duzib093G0546, Duzib138G1495, Duzib205G0203, Duzib212G0630, Duzib248G0122, Duzib052G0430, Duzib128G0003, Duzib213G0747, Duzib093G0029, Duzib160G0530, Duzib147G1605, Duzib128G0475, Duzib132G0752, Duzib192G0154, Duzib248G1604, Duzib268G1281, Duzib248G0233, Duzib248G1158, Duzib251G0340,
Duzib116G0571, Duzib268G1299, Duzib168G1986, Duzib177G0217, Duzib248G1354, Duzib041G0472, Duzib128G1265, Duzib160G0501, Duzib264G0804, Duzib084G0725, Duzib160G0552, Duzib187G1175, Duzib093G0192, Duzib170G0062, Duzib192G0743, Duzib093G0291, Duzib213G0319, Duzib147G0828, Duzib116G0065, Duzib212G0303, Duzib187G0571, Duzib151G0896, Duzib192G0770, Duzib205G1316, Duzib093G1438,
Duzib052G1043, Duzib268G1325, Duzib187G0547, Duzib213G1021, Duzib248G1037, Duzib268G0743, Duzib168G0368, Duzib205G0219, Duzib205G1743, Duzib160G0268, Duzib151G1181, Duzib106G1547, Duzib187G0780, Duzib132G0859, Duzib170G0836, Duzib128G0700, Duzib150G1596, Duzib138G1875, Duzib170G0234, Duzib068G1419, Duzib133G0227, Duzib248G1271, Duzib138G1472, Duzib168G0679, Duzib128G0870,
Duzib138G1278, Duzib212G0665, Duzib128G0272, Duzib268G1770, Duzib068G0628, Duzib157G0003, Duzib052G0272, Duzib213G0460, Duzib128G0673, Duzib147G1170, Duzib147G0473, Duzib052G0052, Duzib211G0022, Duzib205G0543, Duzib268G1562, Duzib147G0875, Duzib235G1366, Duzib168G1992, Duzib046G0002, Duzib138G0231, Duzib150G0464, Duzib187G0620, Duzib192G0660, Duzib168G1685, Duzib150G1228,
Duzib205G1825, Duzib133G0840, Duzib192G0779, Duzib213G0055, Duzib138G1651, Duzib151G0597, Duzib187G1930, Duzib138G1050, Duzib041G0579, Duzib128G0727, Duzib170G0489, Duzib168G0956, Duzib138G0310, Duzib213G1065, Duzib093G1555, Duzib147G1091, Duzib093G1001, Duzib052G1125, Duzib251G0909, Duzib192G0145, Duzib150G0542, Duzib170G0758, Duzib093G0027, Duzib093G1610, Duzib093G2099,
Duzib168G1276, Duzib264G0581, Duzib151G1043, Duzib084G1355, Duzib128G0498, Duzib147G0103, Duzib147G0199, Duzib138G1366, Duzib068G1247, Duzib128G1403, Duzib168G0531, Duzib168G0233, Duzib150G0429, Duzib106G1105, Duzib084G0728, Duzib187G1148, Duzib128G0792, Duzib068G0545, Duzib116G0651, Duzib132G0373, Duzib138G1059, Duzib205G0598, Duzib084G0854, Duzib168G0742, Duzib114G0747,
Duzib248G0115, Duzib093G2234, Duzib068G0725, Duzib177G0590, Duzib068G1305, Duzib128G0591, Duzib138G0246, Duzib168G2014, Duzib093G0593, Duzib106G1033, Duzib093G1817, Duzib251G0562, Duzib147G1427, Duzib150G0309, Duzib268G0149, Duzib213G0137, Duzib187G0052, Duzib240G0003, Duzib212G0514, Duzib150G0939, Duzib205G0443, Duzib170G0410, Duzib132G0213, Duzib093G0864, Duzib235G1514,
Duzib170G0288, Duzib170G0404, Duzib138G1955, Duzib093G1306, Duzib251G0203, Duzib264G0145, Duzib147G0032, Duzib192G0141, Duzib084G0984, Duzib106G0205, Duzib264G0560, Duzib268G0572, Duzib106G1636, Duzib084G0416, Duzib192G1076, Duzib093G0350, Duzib093G0184, Duzib133G0989, Duzib132G0931, Duzib268G1108, Duzib168G0299, Duzib116G0550, Duzib187G0388, Duzib205G1054, Duzib068G0644,
Duzib084G1369, Duzib211G0622, Duzib114G0870, Duzib114G0026, Duzib132G0075, Duzib211G0341, Duzib192G0951, Duzib205G1104, Duzib068G0201, Duzib213G0465, Duzib151G1007, Duzib093G0717, Duzib068G1156, Duzib212G0239, Duzib187G0371, Duzib132G0753, Duzib147G1624, Duzib106G0825, Duzib138G0517, Duzib160G0068, Duzib211G0385, Duzib133G0010, Duzib268G1327, Duzib235G0103, Duzib187G0985,
Duzib187G1847, Duzib168G1064, Duzib248G0282, Duzib138G0104, Duzib235G0957, Duzib213G0615, Duzib093G1577, Duzib147G1159, Duzib114G0509, Duzib138G1169, Duzib041G0615, Duzib093G0354, Duzib084G0044, Duzib093G0099, Duzib133G0595, Duzib147G0739, Duzib041G0453, Duzib160G0356, Duzib084G1417, Duzib138G1356, Duzib192G0370, Duzib211G0455, Duzib248G0002, Duzib235G0873, Duzib132G1044,
Duzib093G0838, Duzib235G0569, Duzib093G0179, Duzib264G0141, Duzib151G0801, Duzib187G1156, Duzib147G0395, Duzib068G1117, Duzib093G0246, Duzib138G1815, Duzib116G0415, Duzib147G0851, Duzib192G0056, Duzib205G1259, Duzib170G0468, Duzib151G0736, Duzib212G0274, Duzib116G0254, Duzib151G0443, Duzib268G1392, Duzib138G0637, Duzib235G1392, Duzib132G0121, Duzib177G0845, Duzib187G0541,
Duzib248G0088, Duzib147G1691, Duzib147G1150, Duzib128G0772, Duzib168G1109, Duzib114G0510, Duzib116G0358, Duzib132G0610, Duzib138G1821, Duzib168G1929, Duzib248G1237, Duzib205G1753, Duzib248G1622, Duzib160G0029, Duzib041G0217, Duzib114G0997, Duzib213G0588, Duzib093G2248, Duzib138G1680, Duzib150G0814, Duzib114G0993, Duzib192G0486, Duzib205G1836, Duzib133G0839, Duzib248G0904,
Duzib128G1293, Duzib150G0965, Duzib084G0136, Duzib138G1450, Duzib192G0351, Duzib132G0305, Duzib170G0671, Duzib187G1571, Duzib160G0196, Duzib114G0822, Duzib212G0545, Duzib168G0279, Duzib133G1373, Duzib128G0782, Duzib187G0632, Duzib128G0230, Duzib132G0338, Duzib052G1140, Duzib251G0698, Duzib205G0146, Duzib235G0824, Duzib168G2328, Duzib133G0928, Duzib248G0622, Duzib147G1616,
Duzib177G0701, Duzib138G0498, Duzib138G1920, Duzib192G0640, Duzib211G0551, Duzib068G0623, Duzib268G0167, Duzib093G0576, Duzib128G0455, Duzib177G0428, Duzib211G0099, Duzib235G0571, Duzib235G1498, Duzib133G0217, Duzib138G0275, Duzib160G0677, Duzib187G0250, Duzib147G0317, Duzib248G0062, Duzib168G1069, Duzib187G0078, Duzib084G0085, Duzib251G0574, Duzib150G0720, Duzib268G1577,
Duzib264G0290, Duzib268G1401, Duzib138G0213, Duzib084G1148, Duzib150G0764, Duzib187G0584, Duzib248G1639, Duzib133G0520, Duzib093G1764, Duzib170G0983, Duzib268G1634, Duzib264G1058, Duzib187G0898, Duzib205G1025, Duzib212G0724, Duzib132G1090, Duzib128G0736, Duzib211G0508, Duzib192G0895, Duzib205G0509, Duzib052G0757, Duzib133G0531, Duzib068G0007, Duzib205G0872, Duzib264G1044,
Duzib114G0817, Duzib128G0264, Duzib068G0073, Duzib068G0041, Duzib205G1990, Duzib128G1585, Duzib187G0847, Duzib068G0786, Duzib150G0474, Duzib212G0333, Duzib093G0095, Duzib251G0307, Duzib170G0010, Duzib248G0707, Duzib268G1264, Duzib268G0045, Duzib248G0788, Duzib133G1240, Duzib068G0157, Duzib151G1208, Duzib205G0844, Duzib160G0329, Duzib128G0515, Duzib106G1326, Duzib235G0755,
Duzib213G1003, Duzib187G1220, Duzib138G1188, Duzib128G0578, Duzib084G0443, Duzib106G1517, Duzib093G1390, Duzib138G0074, Duzib151G0581, Duzib133G0059, Duzib150G0449, Duzib151G0556, Duzib264G0653, Duzib168G0492, Duzib106G0801, Duzib248G0096, Duzib177G1101, Duzib133G0325, Duzib133G0553, Duzib138G0789, Duzib251G0031, Duzib211G0305, Duzib177G1026, Duzib177G1126, Duzib068G1308,
Duzib150G0307, Duzib147G0993, Duzib264G0988, Duzib150G1502, Duzib138G1567, Duzib211G0389, Duzib128G0810, Duzib192G0287, Duzib106G1584, Duzib160G0748, Duzib264G0963, Duzib052G1074, Duzib052G0302, Duzib192G1052, Duzib093G1860, Duzib192G0170, Duzib138G0421, Duzib248G1213, Duzib160G0913, Duzib187G1614, Duzib150G1372, Duzib150G0767, Duzib093G0035, Duzib147G0963, Duzib151G0151,
Duzib128G0084, Duzib138G0897, Duzib132G0647, Duzib213G0855, Duzib151G0016, Duzib116G0561, Duzib084G0282, Duzib084G1031, Duzib093G0908, Duzib132G0652, Duzib264G0179, Duzib041G0420, Duzib084G0616, Duzib068G1189, Duzib106G2026, Duzib093G0484, Duzib187G0477, Duzib116G0640, Duzib041G0613, Duzib138G1204, Duzib264G0629, Duzib128G1909, Duzib147G0039, Duzib084G0633, Duzib268G0379,
Duzib235G1540, Duzib052G0815, Duzib093G0883, Duzib106G1870, Duzib192G1030, Duzib132G0549, Duzib248G0111, Duzib150G1531, Duzib170G0374, Duzib170G1025, Duzib128G1679, Duzib138G1041, Duzib205G1066, Duzib213G0350, Duzib177G0765, Duzib068G0265, Duzib168G1138, Duzib084G0023, Duzib264G0876, Duzib133G0798, Duzib211G0689, Duzib170G0910, Duzib052G1051, Duzib151G1123, Duzib212G0800,
Duzib248G1422, Duzib068G1015, Duzib264G0228, Duzib170G0900, Duzib192G0772, Duzib205G0349, Duzib132G0890, Duzib068G1430, Duzib160G0741, Duzib205G1937, Duzib168G1479, Duzib150G0331, Duzib268G0254, Duzib132G0290, Duzib213G0589, Duzib192G0800, Duzib084G1012, Duzib138G0971, Duzib268G1617, Duzib211G0619, Duzib211G0068, Duzib168G1577, Duzib264G0277, Duzib268G1148, Duzib068G0862,
Duzib248G0629, Duzib251G0904, Duzib248G0281, Duzib168G0754, Duzib084G1412, Duzib177G0779, Duzib147G0838, Duzib132G0538, Duzib177G0138, Duzib150G0728, Duzib093G0082, Duzib114G0115, Duzib205G0753, Duzib268G1116, Duzib052G0265, Duzib268G0467, Duzib168G1934, Duzib084G0152, Duzib093G0694, Duzib150G1659, Duzib068G0562, Duzib068G0245, Duzib128G0925, Duzib177G0119, Duzib248G0561,
Duzib187G1837, Duzib168G1398, Duzib235G0900, Duzib052G1042, Duzib212G0834, Duzib187G1998, Duzib084G0322, Duzib093G2119, Duzib248G1059, Duzib128G0514, Duzib068G0179, Duzib205G0556, Duzib133G0982, Duzib205G0449, Duzib151G0390, Duzib084G0677, Duzib235G1352, Duzib268G1053, Duzib170G0698, Duzib213G0962, Duzib084G0444, Duzib268G0883, Duzib116G0064, Duzib177G0771, Duzib205G0573,
Duzib187G1917, Duzib084G1199, Duzib187G1286, Duzib170G0251, Duzib147G0581, Duzib084G0682, Duzib116G0667, Duzib205G1218, Duzib235G0964, Duzib235G0002, Duzib068G1261, Duzib041G0225, Duzib147G1435, Duzib235G1095, Duzib068G0928, Duzib138G0617, Duzib068G0608, Duzib041G0322, Duzib151G0439, Duzib138G1536, Duzib168G1688, Duzib114G0129, Duzib192G0849, Duzib116G0503, Duzib187G1511,
Duzib138G0582, Duzib128G0212, Duzib114G0815, Duzib116G0948, Duzib213G0669, Duzib138G1333, Duzib264G0185, Duzib084G1236, Duzib235G1202, Duzib187G1088, Duzib160G0788, Duzib106G0231, Duzib168G1415, Duzib068G1266, Duzib052G0774, Duzib170G0359, Duzib133G1083, Duzib168G0414, Duzib168G1567, Duzib132G0894, Duzib052G0658, Duzib251G0217, Duzib150G1475, Duzib128G1631, Duzib138G0298,
Duzib205G1604, Duzib212G0203, Duzib268G1361, Duzib138G1122, Duzib133G1007, Duzib041G0378, Duzib170G0602, Duzib235G0893, Duzib235G0574, Duzib192G0162, Duzib150G0235, Duzib205G1751, Duzib205G0789, Duzib187G0624, Duzib052G0602, Duzib084G0285, Duzib133G0134, Duzib093G1590, Duzib151G0552, Duzib106G0768, Duzib205G0784, Duzib187G0187, Duzib177G0332, Duzib068G0553, Duzib147G1623,
Duzib084G1359, Duzib205G0600, Duzib138G0868, Duzib213G0944, Duzib138G1265, Duzib052G0036, Duzib205G0982, Duzib133G0253, Duzib068G0771, Duzib093G1912, Duzib093G0355, Duzib138G0270, Duzib248G1444, Duzib170G0527, Duzib192G0052, Duzib128G1220, Duzib213G0494, Duzib160G0930, Duzib264G0583, Duzib150G0535, Duzib170G0978, Duzib168G0661, Duzib093G1942, Duzib116G0139, Duzib068G0663,
Duzib268G0909, Duzib268G1214, Duzib138G0642, Duzib147G1667, Duzib264G0254, Duzib213G0967, Duzib264G0197, Duzib116G0287, Duzib264G0607, Duzib268G0334, Duzib235G0636, Duzib132G0418, Duzib068G0334, Duzib211G0258, Duzib212G0598, Duzib116G0223, Duzib235G0443, Duzib133G0095, Duzib128G0642, Duzib212G0267, Duzib168G0662, Duzib264G0316, Duzib187G1637, Duzib177G0210, Duzib205G1134,
Duzib160G0871, Duzib211G0469, Duzib084G0878, Duzib168G0759, Duzib211G0625, Duzib041G0591, Duzib264G0021, Duzib268G1026, Duzib168G0768, Duzib248G0768, Duzib138G1438, Duzib138G1070, Duzib268G0587, Duzib150G1583, Duzib052G1173, Duzib205G0896, Duzib041G0165, Duzib151G0499, Duzib084G0270, Duzib133G0781, Duzib093G1901, Duzib235G1042, Duzib205G1928, Duzib264G0754, Duzib041G0033,
Duzib150G0342, Duzib106G1077, Duzib106G1414, Duzib264G0861, Duzib268G0589, Duzib116G0768, Duzib133G0663, Duzib205G0980, Duzib138G1417, Duzib084G0560, Duzib177G0005, Duzib187G1527, Duzib132G0678, Duzib093G2183, Duzib205G0441, Duzib251G0839, Duzib205G1324, Duzib177G0971, Duzib116G0430, Duzib052G0005, Duzib150G0497, Duzib052G0340, Duzib151G0369, Duzib177G0505, Duzib138G0004,
Duzib138G1422, Duzib116G0448, Duzib114G0860, Duzib138G1602, Duzib268G1654, Duzib147G0763, Duzib084G1305, Duzib084G0979, Duzib052G0185, Duzib133G1119, Duzib235G1304, Duzib264G1138, Duzib052G0050, Duzib151G1194, Duzib133G0897, Duzib093G0635, Duzib041G0652, Duzib151G0842, Duzib147G0274, Duzib133G1290, Duzib052G0164, Duzib073G0002, Duzib084G1334, Duzib116G0087, Duzib205G0765,
Duzib138G0217, Duzib147G1324, Duzib213G0363, Duzib151G0821, Duzib151G0816, Duzib093G0884, Duzib147G0747, Duzib212G0193, Duzib264G0247, Duzib168G1133, Duzib150G0574, Duzib160G0283, Duzib150G0088, Duzib248G0741, Duzib068G0451, Duzib264G0769, Duzib068G1299, Duzib138G0814, Duzib138G1239, Duzib248G1505, Duzib264G1305, Duzib170G0140, Duzib187G0463, Duzib205G0913, Duzib187G0635
